Thiamine biosynthesis in Leptothrix cholodnii SP-6

Genome GCF_000019785.1 (Betaproteobacteria); 7 of 11 orthologous groups present.

- ThiC, 4-amino-2-methyl-5-hydroxymethylpyrimidine (HMP) synthase ThiC (COG0422; EC 4.1.99.17): LCHO_RS12135 (WP_012347451.1, 628 aa)
- ThiD, Hydroxymethylpyrimidine/phosphomethylpyrimidine kinase (COG0351; EC 2.7.1.49;EC 2.7.4.7): LCHO_RS11030 (WP_012347230.1, 294 aa), LCHO_RS12155 (WP_012347455.1, 613 aa), LCHO_RS19785 (WP_012348972.1, 310 aa)
- ThiS, Sulfur carrier protein ThiS (COG2104): LCHO_RS09105 (WP_012346847.1, 84 aa), LCHO_RS12145 (WP_012347453.1, 83 aa)
- ThiE, Thiamine monophosphate synthase (COG0352; EC 2.5.1.3): LCHO_RS11035 (WP_012347231.1, 220 aa), LCHO_RS12155 (WP_012347455.1, 613 aa)
- ThiG, Thiazole synthase ThiGH, ThiG subunit (COG2022; EC 2.8.1.10): LCHO_RS12150 (WP_012347454.1, 277 aa)
- ThiL, Thiamine monophosphate kinase (COG0611; EC 2.7.4.16): LCHO_RS19520 (WP_043705942.1, 329 aa)
- ThiM, Hydroxyethylthiazole kinase (COG2145; EC 2.7.1.50): LCHO_RS11040 (WP_043704194.1, 278 aa)
Not found in this genome: ThiI (COG0301), ThiH (COG1060), ThiN (COG1564), ThiR (COG1992)
